Isopentenyl diphosphate biosynthesis via DXP pathway in Micromonospora lupini str. Lupac 08

Class: Isoprenoid biosynthesis. Proteins placed by automatic annotation (unreviewed entries).

Sub-pathway: isopentenyl diphosphate from 1-deoxy-D-xylulose 5-phosphate
Step 1 of 6: 1-deoxy-D-xylulose-5-phosphate reductoisomerase (EC 1.1.1.267). Genes: dxr (MILUP08_41518, I0KYF7)
  2-C-methyl-D-erythritol 4-phosphate + NADP(+) = 1-deoxy-D-xylulose 5-phosphate + NADPH + H(+) [RHEA:13717]
Step 2 of 6: 2-C-methyl-D-erythritol 4-phosphate cytidylyltransferase (EC 2.7.7.60). Genes: ispD (MILUP08_42199, I0L0D2), ispD (MILUP08_46680, I0LD83)
  2-C-methyl-D-erythritol 4-phosphate + CTP + H(+) = 4-CDP-2-C-methyl-D-erythritol + diphosphate [RHEA:13429]
Step 3 of 6: 4-(cytidine 5'-diphospho)-2-C-methyl-D-erythritol kinase (EC 2.7.1.148). Genes: ispE (MILUP08_40828, I0KWH0)
  4-CDP-2-C-methyl-D-erythritol + ATP = 4-CDP-2-C-methyl-D-erythritol 2-phosphate + ADP + H(+) [RHEA:18437]
Step 4 of 6: 2-C-methyl-D-erythritol 2,4-cyclodiphosphate synthase (EC 4.6.1.12). Genes: ispF (MILUP08_46679, I0LD82)
  4-CDP-2-C-methyl-D-erythritol 2-phosphate = 2-C-methyl-D-erythritol 2,4-cyclic diphosphate + CMP [RHEA:23864]
Step 5 of 6: (E)-4-hydroxy-3-methylbut-2-enyl-diphosphate synthase (flavodoxin) (EC 1.17.7.3). Genes: ispG (MILUP08_41520, I0KYF9)
  (2E)-4-hydroxy-3-methylbut-2-enyl diphosphate + oxidized [flavodoxin] + H2O + 2 H(+) = 2-C-methyl-D-erythritol 2,4-cyclic diphosphate + reduced [flavodoxin] [RHEA:43604]
Step 6 of 6: 4-hydroxy-3-methylbut-2-enyl diphosphate reductase (EC 1.17.7.4). Genes: ispH (MILUP08_40969, I0KWW1)
  isopentenyl diphosphate + 2 oxidized [2Fe-2S]-[ferredoxin] + H2O = (2E)-4-hydroxy-3-methylbut-2-enyl diphosphate + 2 reduced [2Fe-2S]-[ferredoxin] + 2 H(+) [RHEA:24488]
  dimethylallyl diphosphate + 2 oxidized [2Fe-2S]-[ferredoxin] + H2O = (2E)-4-hydroxy-3-methylbut-2-enyl diphosphate + 2 reduced [2Fe-2S]-[ferredoxin] + 2 H(+) [RHEA:24825]
